IMP biosynthesis via de novo pathway in Thioalkalivibrio denitrificans

Class: Purine metabolism. Proteins placed by automatic annotation (unreviewed entries).

Sub-pathway: IMP from 5-formamido-1-(5-phospho-D-ribosyl)imidazole-4-carboxamide
Step 1 of 1: IMP cyclohydrolase (EC 3.5.4.10); phosphoribosylaminoimidazolecarboxamide formyltransferase (EC 2.1.2.3). Genes: purH (B1C78_17345, A0A1V3N5Y1)
  IMP + H2O = 5-formamido-1-(5-phospho-D-ribosyl)imidazole-4-carboxamide [RHEA:18445]
  (6R)-10-formyltetrahydrofolate + 5-amino-1-(5-phospho-beta-D-ribosyl)imidazole-4-carboxamide = 5-formamido-1-(5-phospho-D-ribosyl)imidazole-4-carboxamide + (6S)-5,6,7,8-tetrahydrofolate [RHEA:22192]

Sub-pathway: N(1)-(5-phospho-D-ribosyl)glycinamide from 5-phospho-alpha-D-ribose 1-diphosphate
Step 1 of 2: amidophosphoribosyltransferase (EC 2.4.2.14). Genes: purF (B1C78_15075, A0A1V3NBP9)
  5-phospho-beta-D-ribosylamine + L-glutamate + diphosphate = 5-phospho-alpha-D-ribose 1-diphosphate + L-glutamine + H2O [RHEA:14905]
Step 2 of 2: phosphoribosylamine--glycine ligase (EC 6.3.4.13). Genes: purD (B1C78_12775, A0A1V3NDE7)
  5-phospho-beta-D-ribosylamine + glycine + ATP = N(1)-(5-phospho-beta-D-ribosyl)glycinamide + ADP + phosphate + H(+) [RHEA:17453]

Sub-pathway: N(2)-formyl-N(1)-(5-phospho-D-ribosyl)glycinamide from N(1)-(5-phospho-D-ribosyl)glycinamide (10-formyl THF route)
Step 1 of 1: phosphoribosylglycinamide formyltransferase 1 (EC 2.1.2.2). Genes: purN (B1C78_05915, A0A1V3NLS5)
  N(1)-(5-phospho-beta-D-ribosyl)glycinamide + (6R)-10-formyltetrahydrofolate = N(2)-formyl-N(1)-(5-phospho-beta-D-ribosyl)glycinamide + (6S)-5,6,7,8-tetrahydrofolate + H(+) [RHEA:15053]

Sub-pathway: N(2)-formyl-N(1)-(5-phospho-D-ribosyl)glycinamide from N(1)-(5-phospho-D-ribosyl)glycinamide (formate route)
Step 1 of 1: phosphoribosylglycinamide formyltransferase 2 (EC 6.3.1.21). Genes: purT (B1C78_16665, A0A1V3N7P4)
  N(1)-(5-phospho-beta-D-ribosyl)glycinamide + formate + ATP = N(2)-formyl-N(1)-(5-phospho-beta-D-ribosyl)glycinamide + ADP + phosphate + H(+) [RHEA:24829]

Sub-pathway: 5-amino-1-(5-phospho-D-ribosyl)imidazole from N(2)-formyl-N(1)-(5-phospho-D-ribosyl)glycinamide
Step 1 of 2: phosphoribosylformylglycinamidine synthase (EC 6.3.5.3). Genes: purL (B1C78_13805, A0A1V3NCK1)
  N(2)-formyl-N(1)-(5-phospho-beta-D-ribosyl)glycinamide + L-glutamine + ATP + H2O = 2-formamido-N(1)-(5-O-phospho-beta-D-ribosyl)acetamidine + L-glutamate + ADP + phosphate + H(+) [RHEA:17129]
Step 2 of 2: phosphoribosylformylglycinamidine cyclo-ligase (EC 6.3.3.1). Genes: purM (B1C78_05920, A0A1V3NLN0)
  2-formamido-N(1)-(5-O-phospho-beta-D-ribosyl)acetamidine + ATP = 5-amino-1-(5-phospho-beta-D-ribosyl)imidazole + ADP + phosphate + H(+) [RHEA:23032]

Sub-pathway: 5-amino-1-(5-phospho-D-ribosyl)imidazole-4-carboxylate from 5-amino-1-(5-phospho-D-ribosyl)imidazole (N5-CAIR route)
Step 1 of 2: 5-(carboxyamino)imidazole ribonucleotide synthase (EC 6.3.4.18). Genes: purK (B1C78_01580, A0A1V3NUL1)
  5-amino-1-(5-phospho-beta-D-ribosyl)imidazole + hydrogencarbonate + ATP = 5-carboxyamino-1-(5-phospho-D-ribosyl)imidazole + ADP + phosphate + 2 H(+) [RHEA:19317]
Step 2 of 2: 5-(carboxyamino)imidazole ribonucleotide mutase (EC 5.4.99.18). Genes: purE (B1C78_01585, A0A1V3NTV1)
  5-carboxyamino-1-(5-phospho-D-ribosyl)imidazole + H(+) = 5-amino-1-(5-phospho-D-ribosyl)imidazole-4-carboxylate [RHEA:13193]

Sub-pathway: 5-amino-1-(5-phospho-D-ribosyl)imidazole-4-carboxamide from 5-amino-1-(5-phospho-D-ribosyl)imidazole-4-carboxylate
Step 1 of 2: phosphoribosylaminoimidazolesuccinocarboxamide synthase (EC 6.3.2.6). Genes: purC (B1C78_01590, A0A1V3NU01)
  5-amino-1-(5-phospho-D-ribosyl)imidazole-4-carboxylate + L-aspartate + ATP = (2S)-2-[5-amino-1-(5-phospho-beta-D-ribosyl)imidazole-4-carboxamido]succinate + ADP + phosphate + 2 H(+) [RHEA:22628]
Step 2 of 2: adenylosuccinate lyase (EC 4.3.2.2). Genes: B1C78_17120 (A0A1V3N752)
  (2S)-2-[5-amino-1-(5-phospho-beta-D-ribosyl)imidazole-4-carboxamido]succinate = 5-amino-1-(5-phospho-beta-D-ribosyl)imidazole-4-carboxamide + fumarate [RHEA:23920]
  N(6)-(1,2-dicarboxyethyl)-AMP = fumarate + AMP [RHEA:16853]

Sub-pathway: formate from 10-formyl-5,6,7,8-tetrahydrofolate
Step 1 of 1: formyltetrahydrofolate deformylase (EC 3.5.1.10). Genes: purU (B1C78_04915, A0A1V3NNL9)
  (6R)-10-formyltetrahydrofolate + H2O = (6S)-5,6,7,8-tetrahydrofolate + formate + H(+) [RHEA:19833]
